Organism: Carica papaya
Source: MapMan bin assignment (PLAZA 5.0)

Genes assigned to this bin (4):
Cpa.g.sc137.10, Cpa.g.sc28.78, Cpa.g.sc137.11, Cpa.g.sc1086.1

MapMan bin: Cell cycle organisation > mitosis and meiosis > meiotic recombination > DNA strand exchange > RPA presynaptic filament assembly factor complex > component RPA1
Identifier: 13.3.5.4.4.1
Parent bin: Cell cycle organisation > mitosis and meiosis > meiotic recombination > DNA strand exchange > RPA presynaptic filament assembly factor complex
